5-phospho-alpha-D-ribose 1-diphosphate biosynthesis in Herminiimonas arsenicoxydans

Class: Metabolic intermediate biosynthesis. Proteins placed by automatic annotation (unreviewed entries).

Sub-pathway: 5-phospho-alpha-D-ribose 1-diphosphate from D-ribose 5-phosphate (route I)
Step 1 of 1: ribose-phosphate diphosphokinase (EC 2.7.6.1). Genes: prs (HEAR2893, A4G920)
  D-ribose 5-phosphate + ATP = 5-phospho-alpha-D-ribose 1-diphosphate + AMP + H(+) [RHEA:15609]
